Organism: Acromyrmex echinatior. Proteins placed by automatic annotation (unreviewed entries).

Other members. Genes: G5I_13361 (F4X4T9)

Pathway: tetrahydrobiopterin biosynthesis (cofactor biosynthesis) in Acromyrmex echinatior.
